UDP-alpha-D-glucuronate biosynthesis in Streptomyces griseoloalbus

Class: Nucleotide-sugar biosynthesis. Proteins placed by automatic annotation (unreviewed entries).

Sub-pathway: UDP-alpha-D-glucuronate from UDP-alpha-D-glucose
Step 1 of 1: UDP-glucose 6-dehydrogenase (EC 1.1.1.22). Genes: FHS32_006239 (A0A7W8FBN2)
  UDP-alpha-D-glucose + 2 NAD(+) + H2O = UDP-alpha-D-glucuronate + 2 NADH + 3 H(+) [RHEA:23596]
